MapMan bin: Redox homeostasis > thiol-based redox regulation > thioredoxin activities > Y-type thioredoxin
Species: Carpinus fangiana
Database: MapMan bin assignment (PLAZA 5.0)
Identifier: 10.4.3.6
Parent bin: Redox homeostasis > thiol-based redox regulation > thioredoxin activities

Genes assigned to this bin (1):
- Cfa018313
